# Toluene degradation - Micromonospora tulbaghiae
KEGG pathway mtua00623
Organism: Micromonospora tulbaghiae (Prokaryotes > Bacteria > Actinomycetota > Micromonospora)
Derived from the reference map by orthology, which does not show that the pathway is active here.
Class: Metabolism > Xenobiotics biodegradation and metabolism

[Reactions]
* 3-Chloro-2-methyldienelactone => 3-Chloro-2-methylmaleylacetate. 3-Chloro-2-methyldienelactone + H2O <=> 3-Chloro-2-methylmaleylacetate (R09220, EC 3.1.1.45). Catalysed by carboxymethylenebutenolidase: CSH63_08495, CSH63_20000.
* 2-Chloro-5-methyl-cis-dienelactone => 2-Chloro-5-methylmaleylacetate. 2-Chloro-5-methyl-cis-dienelactone + H2O <=> 2-Chloro-5-methylmaleylacetate (R09222, EC 3.1.1.45). Catalysed by carboxymethylenebutenolidase: CSH63_08495, CSH63_20000.
